Organism: Leptodesmis sichuanensis A121, genome GCF_021379005.1 (Cyanobacteriota); 13 of 15 orthologous groups of one pathway present.

- AccA, Acetyl-CoA carboxylase alpha subunit (COG0825; EC 6.4.1.2): KIK02_RS13490 (WP_233743134.1, 330 aa)
  hydrogencarbonate + acetyl-CoA + ATP = malonyl-CoA + ADP + phosphate + H(+)
- AccB, Biotin carboxyl carrier protein (COG0511): KIK02_RS04065 (WP_233747080.1, 177 aa)
- AccC, Biotin carboxylase (COG0439; EC 6.3.4.14): KIK02_RS23825 (WP_233744986.1, 534 aa)
  N(6)-biotinyl-L-lysyl-[protein] + hydrogencarbonate + ATP = N(6)-carboxybiotinyl-L-lysyl-[protein] + ADP + phosphate + H(+)
- AccD, Acetyl-CoA carboxylase beta subunit (COG0777; EC 6.4.1.2): KIK02_RS14530 (WP_233743319.1, 307 aa)
  hydrogencarbonate + acetyl-CoA + ATP = malonyl-CoA + ADP + phosphate + H(+)
- FabD, Malonyl CoA-acyl carrier protein transacylase (COG0331; EC 2.3.1.39): KIK02_RS04930 (WP_233747518.1, 292 aa)
  holo-[ACP] + malonyl-CoA = malonyl-[ACP] + CoA
- FabH, 3-oxoacyl-[acyl-carrier-protein] synthase III (COG0332; EC 2.3.1.41;EC 2.3.1.180): KIK02_RS04935 (WP_233747519.1, 332 aa), KIK02_RS05025 (WP_233747535.1, 346 aa)
  a fatty acyl-[ACP] + malonyl-[ACP] + H(+) = a 3-oxoacyl-[ACP] + holo-[ACP] + CO2; malonyl-[ACP] + acetyl-CoA + H(+) = 3-oxobutanoyl-[ACP] + CO2 + CoA
- FabG, 3-oxoacyl-[acyl-carrier-protein] reductase (COG1028; EC 1.1.1.100): KIK02_RS01390 (WP_233745849.1, 240 aa), KIK02_RS11255 (WP_233748656.1, 231 aa), KIK02_RS11300 (WP_233748663.1, 253 aa), KIK02_RS22600 (WP_233744760.1, 262 aa), KIK02_RS24395 (WP_233745091.1, 255 aa), KIK02_RS24400 (WP_233745092.1, 264 aa)
  a (3R)-hydroxyacyl-[ACP] + NADP(+) = a 3-oxoacyl-[ACP] + NADPH + H(+)
- FabA, 3-hydroxymyristoyl/3-hydroxydecanoyl-[acyl carrier protein] dehydratase (COG0764; EC 4.2.1.59): KIK02_RS08445 (WP_233748161.1, 178 aa)
  a (3R)-hydroxyacyl-[ACP] = a (2E)-enoyl-[ACP] + H2O
- FabI, Enoyl-[acyl-carrier-protein] reductase (COG0623; EC 1.3.1.9): KIK02_RS05930 (WP_233747695.1, 258 aa)
  a 2,3-saturated acyl-[ACP] + NAD(+) = a (2E)-enoyl-[ACP] + NADH + H(+)
- FabB, 3-oxoacyl-[acyl-carrier-protein] synthase (COG0304; EC 2.3.1.41): KIK02_RS18630 (WP_233744057.1, 384 aa), KIK02_RS24140 (WP_233745047.1, 417 aa)
  a fatty acyl-[ACP] + malonyl-[ACP] + H(+) = a 3-oxoacyl-[ACP] + holo-[ACP] + CO2
- PaaJ, Acetyl-CoA acetyltransferase (COG0183; EC 2.3.1.9): KIK02_RS01385 (WP_233745847.1, 396 aa)
  2 acetyl-CoA = acetoacetyl-CoA + CoA
- CaiA, Acyl-CoA dehydrogenase (COG1960; EC 1.3.99.-): KIK02_RS15220 (WP_233743448.1, 374 aa)
- AcpP, Acyl carrier protein (COG0236): KIK02_RS07885 (WP_233748055.1, 2268 aa), KIK02_RS24145 (WP_233745048.1, 83 aa)
Not found in this genome: FadB (COG1250), CaiD (COG1024)

Pathway or system: Fatty acids biosynthesis.
